One subsystem of EMBL GEMs Nocardia vinacea NBRC 16497, a genome-scale metabolic model of Nocardia vinacea NBRC 16497: 3 reactions and 2 genes.
The model file names no subsystems; reactions are grouped by the subsystem or pathway that their identifiers have in BiGG, VMH, KEGG or MetaCyc, so a group may be only a fragment of its pathway.

1. B-ketoacyl synthetase (octadecanoate), EC 2.3.1.41
   Acetyl-CoA + 23 H+ + 8 Malonyl-CoA + 16 NADPH -> 8 CO2 + 9 CoA + 7 H2O + 16 NADP+ + Octadecanoate (n-C18:0)  (cytosol)
   Genes: WP_040692652.1 and WP_040697323.1

2. B-ketoacyl synthetase (n-C18:1)
   Acetyl-CoA + 22 H+ + 8 Malonyl-CoA + 15 NADPH -> 8 CO2 + 9 CoA + 7 H2O + 15 NADP+ + Octadecenoate (n-C18:1)  (cytosol)
   Genes: WP_040692652.1 and WP_040697323.1

3. B-ketoacyl synthetase (n-C16:1)
   Acetyl-CoA + 19 H+ + 7 Malonyl-CoA + 13 NADPH -> 7 CO2 + 8 CoA + 6 H2O + Hexadecenoate (n-C16:1) + 13 NADP+  (cytosol)
   Genes: WP_040692652.1 and WP_040697323.1

Genes: WP_040692652.1, WP_040697323.1

Subsystem: Fatty acid synthesis